Photosynthesis > photophosphorylation > chlororespiration > NADH dehydrogenase-like (NDH) complex > subcomplex B > component PnsB5/NDH18
Glycine max, MapMan bin assignment (PLAZA 5.0)

Identifier: 1.1.8.1.3.5
Parent bin: Photosynthesis > photophosphorylation > chlororespiration > NADH dehydrogenase-like (NDH) complex > subcomplex B

Genes assigned to this bin (3):
- LOC100500600 (photosynthetic NDH subunit of subcomplex B 5-like)
- Glyma.02G000300
- Glyma.19G263800
